Pathway: Folate biosynthesis - Ralstonia syzygii subsp. celebesensis
KEGG pathway rsg00790
Organism: Ralstonia syzygii subsp. celebesensis (Prokaryotes > Bacteria > Betaproteobacteria > Ralstonia)
The steps and any description are KEGG's general ones. This genome's genes are matched to them by orthology.
Class: Metabolism > Metabolism of cofactors and vitamins

## PreQ1 biosynthesis, GTP => 7-Aminomethyl-7-deazaguanine (module M00988, complete in this genome)
(1) GTP => Formamidopyrimidine nucleoside triphosphate. GTP + H2O <=> Formamidopyrimidine nucleoside triphosphate (R00428, EC 3.5.4.16). Catalysed by GTP cyclohydrolase IB: JK151_08455.
(2) Formamidopyrimidine nucleoside triphosphate => 2,5-Diaminopyrimidine nucleoside triphosphate. Formamidopyrimidine nucleoside triphosphate + H2O <=> 2,5-Diaminopyrimidine nucleoside triphosphate + Formate (R05046, EC 3.5.4.16). Catalysed by GTP cyclohydrolase IB: JK151_08455.
(3) 2,5-Diaminopyrimidine nucleoside triphosphate <=> 2,5-Diamino-6-(5'-triphosphoryl-3',4'-trihydroxy-2'-oxopentyl)-amino-4-oxopyrimidine (R05048, EC 3.5.4.16). Catalysed by GTP cyclohydrolase IB: JK151_08455.
(4) 2,5-Diamino-6-(5'-triphosphoryl-3',4'-trihydroxy-2'-oxopentyl)-amino-4-oxopyrimidine => 7,8-Dihydroneopterin 3'-triphosphate. 7,8-Dihydroneopterin 3'-triphosphate + H2O <=> 2,5-Diamino-6-(5'-triphosphoryl-3',4'-trihydroxy-2'-oxopentyl)-amino-4-oxopyrimidine (R04639, EC 3.5.4.16). Catalysed by GTP cyclohydrolase IB: JK151_08455.
(5) 7,8-Dihydroneopterin 3'-triphosphate => 6-Carboxy-5,6,7,8-tetrahydropterin. 7,8-Dihydroneopterin 3'-triphosphate + H2O <=> 6-Carboxy-5,6,7,8-tetrahydropterin + Acetaldehyde + Triphosphate (R09959, EC 4.1.2.50). Catalysed by 6-pyruvoyltetrahydropterin/6-carboxytetrahydropterin synthase: queD (JK151_11570).
(6) 6-Carboxy-5,6,7,8-tetrahydropterin => 7-Carboxy-7-carbaguanine. 6-Carboxy-5,6,7,8-tetrahydropterin <=> 7-Carboxy-7-carbaguanine + Ammonia (R10002, EC 4.3.99.3). Catalysed by 7-carboxy-7-deazaguanine synthase: queE (JK151_11565).
(7) 7-Carboxy-7-carbaguanine => 7-Cyano-7-carbaguanine. 2 ATP + Ammonia + 7-Carboxy-7-carbaguanine <=> 2 AMP + 2 Diphosphate + 7-Cyano-7-carbaguanine (R09978, EC 6.3.4.20). Catalysed by 7-cyano-7-deazaguanine synthase: queC (JK151_22035).
(8) 7-Cyano-7-carbaguanine => 7-Aminomethyl-7-carbaguanine. 7-Aminomethyl-7-carbaguanine + 2 NADP+ <=> 7-Cyano-7-carbaguanine + 2 NADPH + 2 H+ (R07605, EC 1.7.1.13). Catalysed by 7-cyano-7-deazaguanine reductase: queF (JK151_00615).

## Molybdenum cofactor biosynthesis, GTP => molybdenum cofactor (module M00880, complete in this genome)
(1) GTP => (8S)-3',8-Cyclo-7,8-dihydroguanosine 5'-triphosphate. GTP + S-Adenosyl-L-methionine + Reduced acceptor <=> (8S)-3',8-Cyclo-7,8-dihydroguanosine 5'-triphosphate + 5'-Deoxyadenosine + L-Methionine + Acceptor (R09394, EC 4.1.99.22). Catalysed by GTP 3',8-cyclase: moaA (JK151_16500), moaA (JK151_19410).
(2) (8S)-3',8-Cyclo-7,8-dihydroguanosine 5'-triphosphate => Precursor Z. (8S)-3',8-Cyclo-7,8-dihydroguanosine 5'-triphosphate + H2O <=> Precursor Z + Diphosphate (R11372, EC 4.6.1.17). Catalysed by cyclic pyranopterin monophosphate synthase: moaC (JK151_05615).
(3) Precursor Z => Molybdopterin. Precursor Z + 2 Thiocarboxy-[sulfur-carrier protein] <=> Molybdopterin + 2 Sulfur-carrier protein (R09395, EC 2.8.1.12). Catalysed by molybdopterin synthase catalytic subunit: JK151_10975.
(4) Molybdopterin => Adenylated molybdopterin. ATP + Molybdopterin <=> Diphosphate + Adenylated molybdopterin (R09726, EC 2.7.7.75). Catalysed by molybdopterin adenylyltransferase: mog (JK151_20040).
(5) Adenylated molybdopterin => Molybdoenzyme molybdenum cofactor. Adenylated molybdopterin + Molybdate <=> Molybdoenzyme molybdenum cofactor + AMP + H2O (R09735, EC 2.10.1.1). Catalysed by molybdopterin molybdotransferase: JK151_10965, JK151_19420.

## Tetrahydrofolate biosynthesis, GTP => THF (module M00126, partly present)
(1) GTP => Formamidopyrimidine nucleoside triphosphate. Reaction R00428 (JK151_08455), as in step 1 of module M00988.
(2) Formamidopyrimidine nucleoside triphosphate => 2,5-Diaminopyrimidine nucleoside triphosphate. Reaction R05046 (JK151_08455), as in step 2 of module M00988.
(3) 2,5-Diaminopyrimidine nucleoside triphosphate => 2,5-Diamino-6-(5'-triphosphoryl-3',4'-trihydroxy-2'-oxopentyl)-amino-4-oxopyrimidine. Reaction R05048 (JK151_08455), as in step 3 of module M00988.
(4) 2,5-Diamino-6-(5'-triphosphoryl-3',4'-trihydroxy-2'-oxopentyl)-amino-4-oxopyrimidine => 7,8-Dihydroneopterin 3'-triphosphate. Reaction R04639 (JK151_08455), as in step 4 of module M00988.
(5) 7,8-Dihydroneopterin 3'-triphosphate => Dihydroneopterin phosphate. 7,8-Dihydroneopterin 3'-triphosphate + H2O <=> Dihydroneopterin phosphate + Diphosphate (R04638, EC 3.6.1.67). Catalysed by dihydroneopterin triphosphate diphosphatase: nudB (JK151_00520).
(6) Dihydroneopterin phosphate => 7,8-Dihydroneopterin. Reaction R04621. No gene is listed for this step.
- Alternative to steps 5-6: 7,8-Dihydroneopterin 3'-triphosphate => 7,8-Dihydroneopterin. 7,8-Dihydroneopterin 3'-triphosphate + 3 H2O <=> 7,8-Dihydroneopterin + 3 Orthophosphate (R04620, EC 3.1.3.1). Catalysed by alkaline phosphatase: JK151_02345, JK151_02350.
(7) 7,8-Dihydroneopterin => 6-(Hydroxymethyl)-7,8-dihydropterin. 7,8-Dihydroneopterin <=> Glycolaldehyde + 6-(Hydroxymethyl)-7,8-dihydropterin (R03504, EC 4.1.2.25). Catalysed by 7,8-dihydroneopterin aldolase/epimerase/oxygenase: JK151_04215.
(8) 6-(Hydroxymethyl)-7,8-dihydropterin => 6-Hydroxymethyl-7,8-dihydropterin diphosphate. ATP + 6-(Hydroxymethyl)-7,8-dihydropterin <=> AMP + 6-Hydroxymethyl-7,8-dihydropterin diphosphate (R03503, EC 2.7.6.3). Catalysed by 2-amino-4-hydroxy-6-hydroxymethyldihydropteridine diphosphokinase: folK (JK151_07475).
(9) From the product of step 7: 6-(Hydroxymethyl)-7,8-dihydropterin => Dihydropteroate. Reaction R03066. No gene is listed for this step.
(10) From the product of step 8: 6-Hydroxymethyl-7,8-dihydropterin diphosphate => Dihydropteroate. Reaction R03067. No gene is listed for this step.
(11) Dihydropteroate => Dihydrofolate. ATP + Dihydropteroate + L-Glutamate <=> ADP + Orthophosphate + Dihydrofolate (R02237, EC 6.3.2.12, 6.3.2.17). Catalysed by dihydrofolate synthase / folylpolyglutamate synthase: folC (JK151_21155).
(12) Dihydrofolate <=> Tetrahydrofolate. Tetrahydrofolate + NAD+ <=> Dihydrofolate + NADH + H+ (R00936, EC 1.5.1.3). Catalysed by dihydrofolate reductase: JK151_20025. Alternatively: Tetrahydrofolate + NADP+ <=> Dihydrofolate + NADPH + H+ (R00939, EC 1.5.1.3). Catalysed by dihydrofolate reductase: JK151_20025.

## Further reactions
- GTP => 2,5-Diamino-6-(5-phospho-D-ribosylamino)pyrimidin-4(3H)-one. GTP + 4 H2O <=> Formate + 2,5-Diamino-6-(5-phospho-D-ribosylamino)pyrimidin-4(3H)-one + 2 Orthophosphate (R00425, EC 3.5.4.25). Catalysed by 3,4-dihydroxy 2-butanone 4-phosphate synthase / GTP cyclohydrolase II: JK151_16435.
- 7,8-Dihydroneopterin 3'-triphosphate => 6-Pyruvoyltetrahydropterin. 7,8-Dihydroneopterin 3'-triphosphate <=> 6-Pyruvoyltetrahydropterin + Triphosphate (R04286, EC 4.2.3.12). Catalysed by 6-pyruvoyltetrahydropterin/6-carboxytetrahydropterin synthase: queD.
- 7,8-Dihydroneopterin => 7,8-Dihydroxanthopterin. 7,8-Dihydroneopterin + Oxygen <=> 7,8-Dihydroxanthopterin + Formate + Glycolaldehyde (R11037, EC 1.13.11.81). Catalysed by 7,8-dihydroneopterin aldolase/epimerase/oxygenase: JK151_04215.
- 7,8-Dihydroneopterin <=> 7,8-Dihydromonapterin (R11073, EC 5.1.99.8). Catalysed by 7,8-dihydroneopterin aldolase/epimerase/oxygenase: JK151_04215.
- Dihydrofolate <=> Folate. Dihydrofolate + NAD+ <=> Folate + NADH + H+ (R02235, EC 1.5.1.3). Catalysed by dihydrofolate reductase: JK151_20025.
- Folate => Tetrahydrofolate. Tetrahydrofolate + 2 NAD+ <=> Folate + 2 NADH + 2 H+ (R00937, EC 1.5.1.3). Catalysed by dihydrofolate reductase: JK151_20025.
- Tetrahydrofolate <=> THF-L-glutamate. ATP + Tetrahydrofolate + L-Glutamate <=> ADP + Orthophosphate + THF-L-glutamate (R00942, EC 6.3.2.17). Catalysed by dihydrofolate synthase / folylpolyglutamate synthase: folC.
- Folate => Tetrahydrofolate. Tetrahydrofolate + 2 NADP+ <=> Folate + 2 NADPH + 2 H+ (R00940, EC 1.5.1.3). Catalysed by dihydrofolate reductase: JK151_20025.
- Dihydrofolate <=> Folate. Dihydrofolate + NADP+ <=> Folate + NADPH + H+ (R02236, EC 1.5.1.3). Catalysed by dihydrofolate reductase: JK151_20025.
- Tetrahydrobiopterin => 4a-Hydroxytetrahydrobiopterin. L-Phenylalanine + Tetrahydrobiopterin + Oxygen <=> L-Tyrosine + 4a-Hydroxytetrahydrobiopterin (R07211, EC 1.14.16.1). Catalysed by phenylalanine-4-hydroxylase: JK151_02675.
- 4a-Hydroxytetrahydrobiopterin => Dihydrobiopterin. 4a-Hydroxytetrahydrobiopterin <=> Dihydrobiopterin + H2O (R04734, EC 4.2.1.96). Catalysed by 4a-hydroxytetrahydrobiopterin dehydratase: JK151_02680.
- 7,8-Dihydrobiopterin => Tetrahydrobiopterin. Tetrahydrobiopterin + NADP+ <=> 7,8-Dihydrobiopterin + NADPH + H+ (R11765, EC 1.5.1.3). Catalysed by dihydrofolate reductase: JK151_20025.
- Molybdoenzyme molybdenum cofactor => Guanylyl molybdenum cofactor. Molybdoenzyme molybdenum cofactor + GTP <=> Guanylyl molybdenum cofactor + Diphosphate (R11581, EC 2.7.7.77). Catalysed by molybdenum cofactor guanylyltransferase: mobA (JK151_19415).
- Chorismate => 4-Amino-4-deoxychorismate. Chorismate + L-Glutamine <=> 4-Amino-4-deoxychorismate + L-Glutamate (R01716, EC 2.6.1.85). Catalysed by para-aminobenzoate synthetase / 4-amino-4-deoxychorismate lyase: JK151_07450.
- 4-Amino-4-deoxychorismate => 4-Aminobenzoate. 4-Amino-4-deoxychorismate <=> 4-Aminobenzoate + Pyruvate (R05553, EC 4.1.3.38). Catalysed by para-aminobenzoate synthetase / 4-amino-4-deoxychorismate lyase: JK151_07450.
- THF-polyglutamate <=> THF-polyglutamate. ATP + THF-polyglutamate(n) + L-Glutamate <=> ADP + Orthophosphate + THF-polyglutamate(n+1) (R04241, EC 6.3.2.17). Catalysed by dihydrofolate synthase / folylpolyglutamate synthase: folC.

## Compounds on the reference map, across all species
GTP; Tetrahydrofolate; 5-Phospho-alpha-D-ribose 1-diphosphate; 4-Hydroxybenzoate; Chorismate; Glycolaldehyde; Dihydrobiopterin; Tetrahydrobiopterin; Dihydrofolate; Folate; 4-Aminobenzoate; Sepiapterin; Dihydropteroate; 5,6,7,8-Tetrahydromethanopterin; 6-(Hydroxymethyl)-7,8-dihydropterin; 2,5-Diamino-6-(5-phospho-D-ribosylamino)pyrimidin-4(3H)-one; Pyrimidodiazepine; 7,8-Dihydrobiopterin; THF-polyglutamate; 6-Pyruvoyltetrahydropterin; 6-Lactoyl-5,6,7,8-tetrahydropterin; 6-Hydroxymethyl-7,8-dihydropterin diphosphate; 7,8-Dihydroneopterin; 7,8-Dihydroneopterin 3'-triphosphate; Formamidopyrimidine nucleoside triphosphate; 2,5-Diaminopyrimidine nucleoside triphosphate; Molybdopterin; Dihydroneopterin phosphate; Neopterin; 7,8-Dihydromethanopterin; 2,5-Diamino-6-(5'-triphosphoryl-3',4'-trihydroxy-2'-oxopentyl)-amino-4-oxopyrimidine; Biopterin; THF-L-glutamate; 4-Amino-4-deoxychorismate; 4a-Hydroxytetrahydrobiopterin; 7-Cyano-7-carbaguanine; 7-Aminomethyl-7-carbaguanine; Molybdoenzyme molybdenum cofactor; Precursor Z; Tetrahydrosarcinapterin; Adenylated molybdopterin; Guanylyl molybdenum cofactor; 6-Carboxy-5,6,7,8-tetrahydropterin; 7-Carboxy-7-carbaguanine; L-threo-Tetrahydrobiopterin; 4-(beta-D-Ribofuranosyl)aniline 5'-phosphate; N-[(7,8-Dihydropterin-6-yl)methyl]-4-(beta-D-ribofuranosyl)aniline 5'-phosphate; 7,8-Dihydroneopterin 2'-phosphate; 7,8-Dihydroneopterin 2',3'-cyclic phosphate; 5,6,7,8-Tetrahydromonapterin; 7,8-Dihydromonapterin; 7,8-Dihydroxanthopterin; 7,8-Dihydromonapterin 3'-triphosphate; 4-(beta-D-Ribofuranosyl)phenol 5'-phosphate; (8S)-3',8-Cyclo-7,8-dihydroguanosine 5'-triphosphate; Cytidylyl molybdenum cofactor; Thio-molybdenum cofactor; 6-(1'-Hydroxy-2'-oxopropyl)-tetrahydropterin

## Modules complete in this genome
- Molybdenum cofactor biosynthesis, GTP => molybdenum cofactor (M00880)
- PreQ1 biosynthesis, GTP => 7-Aminomethyl-7-deazaguanine (M00988)

## Related pathways
- Purine metabolism; Benzoate degradation; Phenylalanine, tyrosine and tryptophan biosynthesis; One carbon pool by folate; Methane metabolism
